Organism: Brassica napus
Source: MapMan bin assignment (PLAZA 5.0)

Genes assigned to this bin (9):
C09p65680, A02p00880, A10p26530, A02p00870, C02p04900, C03p05630, C09p65670, A10p26520, A03p04900

MapMan bin: RNA processing > messenger ribonucleoparticle (mRNP) export > TREX/THO mRNP trafficking complex > helicase (UAP56)
Identifier: 16.10.1.3
Parent bin: RNA processing > messenger ribonucleoparticle (mRNP) export > TREX/THO mRNP trafficking complex
